Carbapenem biosynthesis - Gallibacterium salpingitidis
KEGG pathway gss00332
Organism: Gallibacterium salpingitidis (Prokaryotes > Bacteria > other Gammaproteobacteria > Gallibacterium)
The steps and any description are KEGG's general ones. This genome's genes are matched to them by orthology.
Class: Metabolism > Biosynthesis of other secondary metabolites

Reactions
L-Glutamate => L-Glutamyl 5-phosphate. ATP + L-Glutamate <=> ADP + L-Glutamyl 5-phosphate (R00239, EC 2.7.2.11). Catalysed by glutamate 5-kinase: proB (NYR30_00645).
L-Glutamyl 5-phosphate => L-Glutamate 5-semialdehyde. L-Glutamate 5-semialdehyde + Orthophosphate + NADP+ <=> L-Glutamyl 5-phosphate + NADPH + H+ (R03313, EC 1.2.1.41). Catalysed by glutamate-5-semialdehyde dehydrogenase: NYR30_00640.
